Lysine metabolism in Sporichthya polymorpha DSM 43042
Subsystem of EMBL GEMs Sporichthya polymorpha DSM 43042, a genome-scale metabolic model of Sporichthya polymorpha DSM 43042. It holds 6 reactions and 5 genes.
The model file names no subsystems; reactions are grouped by the subsystem or pathway that their identifiers have in BiGG, VMH, KEGG or MetaCyc, so a group may be only a fragment of its pathway.

- L-Lysine + O2 → CO2 + H+ + H2O + 5-Aminopentanamide in the cytosol. Lysine oxygenase (EC 1.13.12.2), no gene assigned.
- H2O + 5-Aminopentanamide → 5-Aminopentanoate + Ammonia in the cytosol. APENTAMAH (EC 3.5.1.30), encoded by WP_019874326.1.
- 2-Oxoglutarate + 5-Aminopentanoate ⇌ L-Glutamate + 5-Oxopentanoate in the cytosol. 5-aminopentanoate:2-oxoglutarate aminotransferase (EC 2.6.1.48), encoded by WP_019876472.1.
- H2O + NAD+ + 5-Oxopentanoate → 2 H+ + NADH + Glutarate in the cytosol. Glutarate-semialdehyde:NAD+ oxidoreductase (EC 1.2.1.20), encoded by WP_019873279.1 or WP_019876478.1.
- ATP + CoA + Glutarate → ADP + Phosphate + Glutaryl-CoA in the cytosol. Glutaryl-CoA synthetase (EC 6.2.1.6), encoded by WP_084671008.1.
- FAD + H+ + Glutaryl-CoA → Crotonoyl-CoA + CO2 + FADH2 in the cytosol. Glutaryl-CoA dehydrogenase (citosol) (EC 1.3.99.7), no gene assigned.

Genes: WP_019874326.1, WP_019876472.1, WP_084671008.1, WP_019873279.1, WP_019876478.1